L-histidine biosynthesis in Caloramator proteoclasticus DSM 10124

Class: Amino-acid biosynthesis. Proteins placed by automatic annotation (unreviewed entries).

Sub-pathway: L-histidine from 5-phospho-alpha-D-ribose 1-diphosphate
Step 7 of 9: histidinol-phosphate transaminase (EC 2.6.1.9). Genes: hisC (SAMN02746091_00860, A0A1M4VC37)
  L-histidinol phosphate + 2-oxoglutarate = 3-(imidazol-4-yl)-2-oxopropyl phosphate + L-glutamate [RHEA:23744]
Step 8 of 9: histidinol-phosphatase (EC 3.1.3.15). Genes: SAMN02746091_01731 (A0A1M4YRR1)
  L-histidinol phosphate + H2O = L-histidinol + phosphate [RHEA:14465]
